Transport in Vibrio coralliilyticus OCN014
Subsystem of EMBL GEMs Vibrio coralliilyticus OCN014, a genome-scale metabolic model of Vibrio coralliilyticus OCN014. It holds 74 reactions and 98 genes.
The model file names no subsystems; reactions are grouped by the subsystem or pathway that their identifiers have in BiGG, VMH, KEGG or MetaCyc, so a group may be only a fragment of its pathway.

1. 2 Phosphoglycolate transport inout via proton symport (2PGLYCt6)
   H+ [extracellular space] + 2-Phosphoglycolate [extracellular space] ⇌ 2-Phosphoglycolate [cytosol] + H+ [cytosol]

2. N-Acetyl-D-glucosamine transport via PEP:Pyr PTS (ACGApts)
   Phosphoenolpyruvate [cytosol] + N-Acetyl-D-glucosamine [extracellular space] → N-Acetyl-D-glucosamine 6-phosphate [cytosol] + Pyruvate [cytosol]
   Genes: (P6988_RS06650 [WP_006957371_1] and WP_038510027.1 and nagE [WP_038513134_1]) or (P6988_RS00980 [WP_006963174_1] and nagE [WP_038513134_1] and WP_038513458.1) or (P6988_RS06650 [WP_006957371_1] and ptsG [WP_006959276_1] and WP_038510024.1 and WP_038510027.1)

3. Adenosine transport in via proton symport (ADNt2)
   Adenosine [extracellular space] + H+ [extracellular space] → Adenosine [cytosol] + H+ [cytosol]
   Genes: P6988_RS05980 [WP_021457968_1]

4. L-arabinose transport via proton symport (ARBt2r)
   L-Arabinose [extracellular space] + H+ [extracellular space] ⇌ L-Arabinose [cytosol] + H+ [cytosol]
   Genes: WP_038511687.1 or WP_040122184.1

5. L aspartate reversible transport via proton symport (ASPt2r)
   L-Aspartate [extracellular space] + H+ [extracellular space] ⇌ L-Aspartate [cytosol] + H+ [cytosol]
   Genes: WP_038512315.1

6. Cadminum transport out via antiport (CD2t4)
   Cadmium [cytosol] + H+ [extracellular space] + Potassium [extracellular space] → H+ [cytosol] + Potassium [cytosol] + Cadmium [extracellular space]

7. Choline sulfate transport in via ABC system (CHOLSabc_1)
   ATP [cytosol] + H2O [cytosol] + Choline sulfate [extracellular space] → ADP [cytosol] + H+ [cytosol] + Phosphate [cytosol] + Choline sulfate [cytosol]

8. Citrate transport in via Ni complex (CITt12)
   Citrate [extracellular space] + H+ [extracellular space] + Nickel [extracellular space] → Citrate [cytosol] + H+ [cytosol] + Nickel [cytosol]

9. Cobalt transport via ABC system (COabc)
   ATP [cytosol] + H2O [cytosol] + Co2+ [extracellular space] → ADP [cytosol] + Co2+ [cytosol] + H+ [cytosol] + Phosphate [cytosol]
   Genes: WP_040121966.1 and WP_040121967.1

10. Cytosine transport in via proton symport (CSNt2)
   Cytosine [extracellular space] + H+ [extracellular space] → Cytosine [cytosol] + H+ [cytosol]
   Genes: WP_040121407.1

11. Cytidine transport in via proton symport (CYTDt2)
   Cytidine [extracellular space] + H+ [extracellular space] → Cytidine [cytosol] + H+ [cytosol]
   Genes: P6988_RS05980 [WP_021457968_1]

12. D-alanine transport via proton symport (DALAt2r)
   D-Alanine [extracellular space] + H+ [extracellular space] ⇌ D-Alanine [cytosol] + H+ [cytosol]
   Genes: WP_006957978.1 or WP_038156459.1

13. Iron (II) transport via ABC system (FE2abc)
   ATP [cytosol] + H2O [cytosol] + Fe2+ [extracellular space] → ADP [cytosol] + Fe2+ [cytosol] + H+ [cytosol] + Phosphate [cytosol]
   Genes: WP_038512977.1 or WP_040122046.1

14. Iron (III) transport via ABC system (FE3abc), EC 3.6.3.30
   ATP [cytosol] + H2O [cytosol] + Fe3+ [extracellular space] → ADP [cytosol] + Fe3+ [cytosol] + H+ [cytosol] + Phosphate [cytosol]
   Genes: WP_040122046.1

15. D-fructose transport via PEP:Pyr PTS (FRUpts)
   Phosphoenolpyruvate [cytosol] + D-Fructose [extracellular space] → D-Fructose 1-phosphate [cytosol] + Pyruvate [cytosol]
   Genes: WP_038513289.1 or WP_038513292.1 or (WP_038513458.1 and WP_040121607.1) or (ptsN [WP_006963172_1] and P6988_RS00980 [WP_006963174_1] and WP_038513458.1) or (P6988_RS06650 [WP_006957371_1] and WP_038510027.1 and WP_040121607.1 and WP_040121609.1)

16. Fumarate reversible transport via symport (FUMt2r)
   Fumarate [extracellular space] + H+ [extracellular space] ⇌ Fumarate [cytosol] + H+ [cytosol]
   Genes: WP_019274187.1

17. Glucose-6-phosphate transport via phosphate antiport (G6Pt6_2)
   2 Phosphate [cytosol] + D-Glucose 6-phosphate [extracellular space] → D-Glucose 6-phosphate [cytosol] + 2 Phosphate [extracellular space]
   Genes: uhpT [WP_019275811_1]

18. D-galactose transport via ABC system (GALabc), EC 3.6.3.17
   ATP [cytosol] + H2O [cytosol] + D-Galactose [extracellular space] → ADP [cytosol] + D-Galactose [cytosol] + H+ [cytosol] + Phosphate [cytosol]
   Genes: P6988_RS09290 [WP_006962669_1] and P6988_RS09285 [WP_006962670_1] and P6988_RS09295 [WP_019275214_1]

19. D galactose transport in via proton symport (GALt2)
   D-Galactose [extracellular space] + H+ [extracellular space] → D-Galactose [cytosol] + H+ [cytosol]
   Genes: WP_040122184.1 or WP_040122621.1

20. D-gluconate transport via proton symport, reversible (GLCNt2r)
   D-Gluconate [extracellular space] + H+ [extracellular space] ⇌ D-Gluconate [cytosol] + H+ [cytosol]

21. D-glucose transport via PEP:Pyr PTS (GLCpts)
   Phosphoenolpyruvate [cytosol] + D-Glucose [extracellular space] → D-Glucose 6-phosphate [cytosol] + Pyruvate [cytosol]
   Genes: P6988_RS06650 [WP_006957371_1] and ptsG [WP_006959276_1] and WP_038510024.1 and WP_038510027.1

22. L glutamate transport via proton symport  reversible (GLUt2r)
   L-Glutamate [extracellular space] + H+ [extracellular space] ⇌ L-Glutamate [cytosol] + H+ [cytosol]
   Genes: gltS [WP_006960220_1] or WP_019274187.1 or WP_038512315.1

23. Na+/glutamate symport (GLUt4)
   L-Glutamate [extracellular space] + Sodium [extracellular space] → L-Glutamate [cytosol] + Sodium [cytosol]
   Genes: gltS [WP_006960220_1] or WP_019274187.1 or WP_019275867.1 or WP_038512315.1

24. Glycerol 3 phosphate transport in via proton symport (GLY3Pt2)
   Glycerol 3-phosphate [extracellular space] + H+ [extracellular space] → Glycerol 3-phosphate [cytosol] + H+ [cytosol]
   Genes: WP_038513554.1

25. Glycine transport via ABC system (GLYabcpp)
   ATP [cytosol] + H2O [cytosol] + Glycine [periplasm] → ADP [cytosol] + Glycine [cytosol] + H+ [cytosol] + Phosphate [cytosol]
   Genes: WP_006962120.1 and P6988_RS11615 [WP_006962123_1] and P6988_RS11625 [WP_019276939_1] and WP_038511618.1

26. Glycine betaine transport via proton symport, reversible (GLYBt2r)
   Glycine betaine [extracellular space] + H+ [extracellular space] ⇌ Glycine betaine [cytosol] + H+ [cytosol]
   Genes: P6988_RS17415 [WP_006960794_1]

27. Glycerol-3-phosphate : phosphate antiporter (GLYC3Pt6)
   Phosphate [cytosol] + Glycerol 3-phosphate [extracellular space] → Glycerol 3-phosphate [cytosol] + Phosphate [extracellular space]
   Genes: WP_038513554.1 or WP_052131764.1

28. Hexadecanoate transport via proton symport (HDCAt2)
   H+ [extracellular space] + Hexadecanoate (n-C16:0) [extracellular space] → H+ [cytosol] + Hexadecanoate (n-C16:0) [cytosol]
   Genes: WP_038161057.1

29. Hexadecanoate transport via proton symport (HDCAt2pp)
   H+ [periplasm] + Hexadecanoate (n-C16:0) [periplasm] → H+ [cytosol] + Hexadecanoate (n-C16:0) [cytosol]
   Genes: WP_038161057.1 or WP_038512924.1 or WP_040121289.1

30. Mercury transport (HGt)
   Hg2+ [extracellular space] ⇌ Hg2+ [cytosol]

31. L isoleucine reversible transport via proton symport (ILEt2r)
   H+ [extracellular space] + L-Isoleucine [extracellular space] ⇌ H+ [cytosol] + L-Isoleucine [cytosol]
   Genes: WP_038509759.1

32. Inositol transport in via proton symport (INSTt2)
   H+ [extracellular space] + Myo-Inositol [extracellular space] ⇌ H+ [cytosol] + Myo-Inositol [cytosol]

33. Potassium transport via uniport (facilitated diffusion) (Kt1)
   Potassium [extracellular space] → Potassium [cytosol]
   Genes: WP_038510525.1

34. L leucine reversible transport via proton symport (LEUt2r)
   H+ [extracellular space] + L-Leucine [extracellular space] ⇌ H+ [cytosol] + L-Leucine [cytosol]
   Genes: WP_038509759.1

35. L-leucine transport in via sodium symport (LEUt4rpp)
   L-Leucine [periplasm] + Sodium [periplasm] ⇌ L-Leucine [cytosol] + Sodium [cytosol]
   Genes: WP_038509759.1

36. L lysine transport out via proton antiport reversible (LYSt3r)
   L-Lysine [cytosol] + H+ [extracellular space] → H+ [cytosol] + L-Lysine [extracellular space]
   Genes: WP_038158378.1

37. Malate HNa lactate antiporter (MALt10)
   L-Lactate [cytosol] + Sodium [cytosol] + 2 H+ [extracellular space] + L-Malate [extracellular space] → 2 H+ [cytosol] + L-Malate [cytosol] + L-Lactate [extracellular space] + Sodium [extracellular space]
   Genes: WP_019275259.1

38. L malate reversible transport via proton symport (MALt2r)
   H+ [extracellular space] + L-Malate [extracellular space] ⇌ H+ [cytosol] + L-Malate [cytosol]
   Genes: WP_019274187.1

39. Maltose transport via ABC system (MALTabc), EC 3.6.3.19
   ATP [cytosol] + H2O [cytosol] + Maltose [extracellular space] → ADP [cytosol] + H+ [cytosol] + Maltose [cytosol] + Phosphate [cytosol]
   Genes: malK [WP_006960640_1] and malE [WP_006960642_1] and malG [WP_006960645_1] and WP_006962570.1 and WP_040121401.1

40. Maltohexaose transport via ABC system (MALTHXabc)
   ATP [cytosol] + H2O [cytosol] + Maltohexaose [extracellular space] → ADP [cytosol] + H+ [cytosol] + Maltohexaose [cytosol] + Phosphate [cytosol]
   Genes: malK [WP_006960640_1] and malE [WP_006960642_1] and malG [WP_006960645_1] and WP_006962570.1 and WP_040121401.1

41. Maltotriose transport via ABC system (MALTTRabc), EC 3.6.3
   ATP [cytosol] + H2O [cytosol] + Maltotriose [extracellular space] → ADP [cytosol] + H+ [cytosol] + Maltotriose [cytosol] + Phosphate [cytosol]
   Genes: malK [WP_006960640_1] and malE [WP_006960642_1] and malG [WP_006960645_1] and WP_006962570.1 and WP_040121401.1

42. D-mannose transport via PEP:Pyr PTS (MANpts)
   Phosphoenolpyruvate [cytosol] + D-Mannose [extracellular space] → D-Mannose 6-phosphate [cytosol] + Pyruvate [cytosol]
   Genes: WP_038513292.1 or (P6988_RS00980 [WP_006963174_1] and WP_038513292.1 and WP_038513458.1)

43. L-methionine transport via ABC system (METabc)
   ATP [cytosol] + H2O [cytosol] + L-Methionine [extracellular space] → ADP [cytosol] + H+ [cytosol] + L-Methionine [cytosol] + Phosphate [cytosol]
   Genes: P6988_RS06460 [WP_006957863_1] and P6988_RS06455 [WP_019276471_1] and metN [WP_038509981_1]

44. Magnesium transport in/out via permease (no H+) (MGt5)
   Magnesium [extracellular space] → Magnesium [cytosol]
   Genes: P6988_RS05510 [WP_038509736_1] or WP_038513664.1 or WP_040122531.1

45. Manganese transport via ABC system (MNabc), EC 3.6.3.35
   ATP [cytosol] + H2O [cytosol] + Mn2+ [extracellular space] → ADP [cytosol] + H+ [cytosol] + Mn2+ [cytosol] + Phosphate [cytosol]

46. Mannitol transport via PEP:Pyr PTS (MNLpts)
   Phosphoenolpyruvate [cytosol] + D-Mannitol [extracellular space] → D-Mannitol 1-phosphate [cytosol] + Pyruvate [cytosol]
   Genes: P6988_RS06650 [WP_006957371_1] and WP_038509566.1 and WP_038510027.1

47. NADH: quinone oxidoreductas, NQR-type (NADHNQR)
   4 H+ [cytosol] + Sodium [cytosol] + NADH [cytosol] + Ubiquinone-8 [cytosol] → NAD+ [cytosol] + Ubiquinol-8 [cytosol] + 3 H+ [periplasm] + Sodium [periplasm]
   Genes: nqrF [WP_006957943_1] and nqrE [WP_006957944_1] and P6988_RS06095 [WP_006957947_1] and P6988_RS06105 [WP_019277461_1] and WP_038509883.1 and WP_038509887.1

48. Sodium proton antiporter (H:NA is 2) (NAt3_2)
   Sodium [cytosol] + 2 H+ [extracellular space] → 2 H+ [cytosol] + Sodium [extracellular space]
   Genes: WP_006962511.1 or WP_038510145.1

49. Ammonia ireversible transport (periplasm) (NH4tpp_1)
   H+ [periplasm] + Ammonium [periplasm] → H+ [cytosol] + Ammonium [cytosol]
   Genes: WP_038509691.1 or WP_040121716.1

50. Octadecanoate transport via proton symport (OCDCAt2)
   H+ [extracellular space] + Octadecanoate (n-C18:0) [extracellular space] → H+ [cytosol] + Octadecanoate (n-C18:0) [cytosol]
   Genes: WP_038161057.1

51. Octadecanoate transport via proton symport (OCDCAt2pp)
   H+ [periplasm] + Octadecanoate (n-C18:0) [periplasm] → H+ [cytosol] + Octadecanoate (n-C18:0) [cytosol]
   Genes: WP_038512927.1

52. Octadecenoate transport via proton symport (OCDCEAt2pp)
   H+ [periplasm] + Octadecenoate (n-C18:1) [periplasm] → H+ [cytosol] + Octadecenoate (n-C18:1) [cytosol]
   Genes: WP_038512927.1

53. Phosphate transport via ABC system (PIabc), EC 3.6.3.27
   ATP [cytosol] + H2O [cytosol] + Phosphate [extracellular space] → ADP [cytosol] + H+ [cytosol] + 2 Phosphate [cytosol]
   Genes: WP_040122356.1

54. Phosphate transport in/out via three Na+ symporter (PIt7)
   3 Sodium [extracellular space] + Phosphate [extracellular space] → 3 Sodium [cytosol] + Phosphate [cytosol]
   Genes: WP_038513449.1

55. Putrescine transport via ABC system (PTRCabc), EC 3.6.3.31
   ATP [cytosol] + H2O [cytosol] + Putrescine [extracellular space] → ADP [cytosol] + H+ [cytosol] + Phosphate [cytosol] + Putrescine [cytosol]
   Genes: P6988_RS10890 [WP_006962287_1] and WP_038511377.1 and WP_038511379.1 and WP_080749075.1

56. D-ribose transport via ABC system (RIBabc), EC 3.6.3.17
   ATP [cytosol] + H2O [cytosol] + D-Ribose [extracellular space] → ADP [cytosol] + H+ [cytosol] + Phosphate [cytosol] + D-Ribose [cytosol]
   Genes: rbsD [WP_006960601_1] and rbsC [WP_006960603_1] and WP_040121383.1 and WP_040121384.1

57. Ferredoxin:NAD oxidoreductase ( 2 protons traslocation) (RNF)
   3 H+ [cytosol] + NAD+ [cytosol] + Ferredoxin (reduced form 4:2) [cytosol] → NADH [cytosol] + 2 H+ [extracellular space] + Ferredoxin (oxidized form 4:2) [cytosol]
   Genes: rsxA [WP_006963066_1] and WP_038510155.1 and WP_038510158.1 and rsxD [WP_038510161_1] and WP_038510164.1 and WP_038510166.1

58. L serine reversible transport via proton symport (SERt2r)
   H+ [extracellular space] + L-Serine [extracellular space] ⇌ H+ [cytosol] + L-Serine [cytosol]
   Genes: P6988_RS12875 [WP_019276101_1]

59. Sulfate transport in via proton symport (SO4t2)
   H+ [extracellular space] + Sulfate [extracellular space] → H+ [cytosol] + Sulfate [cytosol]
   Genes: WP_038512793.1

60. Spermidine transport via ABC system (SPMDabc), EC 3.6.3.31
   ATP [cytosol] + H2O [cytosol] + Spermidine [extracellular space] → ADP [cytosol] + H+ [cytosol] + Phosphate [cytosol] + Spermidine [cytosol]
   Genes: P6988_RS10890 [WP_006962287_1] and WP_038511377.1 and WP_038511379.1 and WP_080749075.1

61. Sulfur diffusion (St)
   Sulfur [extracellular space] ⇌ Sulfur [cytosol]
   Genes: none (spontaneous)

62. Succinate efflux via proton symport (SUCCt2b)
   H+ [cytosol] + Succinate [cytosol] → H+ [extracellular space] + Succinate [extracellular space]
   Genes: dcuC [WP_019276629_1]

63. Sucrose transport via PEP:Pyr PTS (SUCpts)
   Phosphoenolpyruvate [cytosol] + Sucrose [extracellular space] → Pyruvate [cytosol] + Sucrose 6-phosphate [cytosol]
   Genes: WP_038510764.1 or (P6988_RS00980 [WP_006963174_1] and WP_038511039.1 and WP_038513458.1)

64. Thiamine transport via ABC system (THMabc)
   ATP [cytosol] + H2O [cytosol] + Thiamin [extracellular space] → ADP [cytosol] + H+ [cytosol] + Phosphate [cytosol] + Thiamin [cytosol]
   Genes: WP_038509406.1 and WP_038509409.1 and WP_038509411.1

65. Thymidine transport in via proton symport (THMDt2)
   H+ [extracellular space] + Thymidine [extracellular space] → H+ [cytosol] + Thymidine [cytosol]
   Genes: P6988_RS05980 [WP_021457968_1]

66. Trehalose transport via PEP:Pyr PTS (TREpts), EC 2.7.1.69
   Phosphoenolpyruvate [cytosol] + Trehalose [extracellular space] → Pyruvate [cytosol] + Alpha,alpha'-Trehalose 6-phosphate [cytosol]
   Genes: P6988_RS06650 [WP_006957371_1] and treB [WP_021458578_1] and WP_038510024.1 and WP_038510027.1

67. L tryptophan reversible transport via proton symport (TRPt2r)
   H+ [extracellular space] + L-Tryptophan [extracellular space] ⇌ H+ [cytosol] + L-Tryptophan [cytosol]
   Genes: WP_038511174.1

68. Tetradecanoate transport via proton symport (TTDCAt2)
   H+ [extracellular space] + Tetradecanoate (n-C14:0) [extracellular space] → H+ [cytosol] + Tetradecanoate (n-C14:0) [cytosol]
   Genes: WP_038161057.1

69. L tyrosine reversible transport via proton symport (TYRt2r)
   H+ [extracellular space] + L-Tyrosine [extracellular space] ⇌ H+ [cytosol] + L-Tyrosine [cytosol]
   Genes: WP_040121588.1

70. L valine reversible transport via proton symport (VALt2r)
   H+ [extracellular space] + L-Valine [extracellular space] ⇌ H+ [cytosol] + L-Valine [cytosol]
   Genes: WP_038509759.1

71. Xanthine transport in via proton symport (XANt2)
   H+ [extracellular space] + Xanthine [extracellular space] → H+ [cytosol] + Xanthine [cytosol]
   Genes: P6988_RS21235 [WP_040122109_1]

72. D-xylose transport in via proton symport (XYLt2)
   H+ [extracellular space] + D-Xylose [extracellular space] → H+ [cytosol] + D-Xylose [cytosol]
   Genes: P6988_RS09370 [WP_021456058_1] or WP_040122184.1

73. Formate transport in via proton symport (FORt2)
   Formate [extracellular space] + H+ [extracellular space] → Formate [cytosol] + H+ [cytosol]
   Genes: WP_038514591.1

74. Formate transport via diffusion (FORti)
   Formate [cytosol] → Formate [extracellular space]
   Genes: WP_038514591.1

Genes: P6988_RS06650, WP_038510027.1, nagE, P6988_RS00980, WP_038513458.1, ptsG, WP_038510024.1, P6988_RS05980, WP_038511687.1, WP_040122184.1, WP_038512315.1, WP_040121966.1, WP_040121967.1, WP_040121407.1, WP_006957978.1, WP_038156459.1, WP_038512977.1, WP_040122046.1, WP_038514591.1, WP_038513289.1, WP_038513292.1, WP_040121607.1, ptsN, WP_040121609.1, WP_019274187.1, uhpT, P6988_RS09290, P6988_RS09285, P6988_RS09295, WP_040122621.1, gltS, WP_019275867.1, WP_038513554.1, WP_006962120.1, P6988_RS11615, P6988_RS11625, WP_038511618.1, P6988_RS17415, WP_052131764.1, WP_038161057.1, WP_038512924.1, WP_040121289.1, WP_038509759.1, WP_038510525.1, WP_038158378.1, WP_019275259.1, malK, malE, malG, WP_006962570.1, WP_040121401.1, P6988_RS06460, P6988_RS06455, metN, P6988_RS05510, WP_038513664.1, WP_040122531.1, WP_038509566.1, nqrF, nqrE, P6988_RS06095, P6988_RS06105, WP_038509883.1, WP_038509887.1, WP_006962511.1, WP_038510145.1, WP_038509691.1, WP_040121716.1, WP_038512927.1, WP_040122356.1, WP_038513449.1, P6988_RS10890, WP_038511377.1, WP_038511379.1, WP_080749075.1, rbsD, rbsC, WP_040121383.1, WP_040121384.1, rsxA, WP_038510155.1, WP_038510158.1, rsxD, WP_038510164.1, WP_038510166.1, P6988_RS12875, WP_038512793.1, dcuC, WP_038510764.1, WP_038511039.1, WP_038509406.1, WP_038509409.1, WP_038509411.1, treB, WP_038511174.1, WP_040121588.1, P6988_RS21235, P6988_RS09370